Biosynthesis of type II polyketide products in Mycobacterium paragordonae
Subsystem of 1389713.6 (emmamglass/ProbioticsAndWomensHealth), a genome-scale metabolic model of Mycobacterium paragordonae. It holds 8 reactions and 4 genes.
The model file names no subsystems; reactions are grouped by the subsystem or pathway that their identifiers have in BiGG, VMH, KEGG or MetaCyc, so a group may be only a fragment of its pathway.

- dTDP-beta-L-rhodinose + Urdamycinone B ⇌ 100-1 + dTDP in the cytosol. rxn04494, encoded by ag:AAF00217.
- dTDP-D-olivose + 104-2 + dTDP-beta-L-rhodinose ⇌ 124-1 + 2 dTDP in the cytosol. R06662, encoded by ag:AAF00217.
- 100-2 + dTDP-beta-L-rhodinose ⇌ Urdamycin G + dTDP in the cytosol. rxn04502, encoded by ag:AAF00217.
- Urdamycinone F + dTDP-D-olivose + 2 dTDP-beta-L-rhodinose ⇌ Urdamycin F + 3 dTDP in the cytosol. R06664, encoded by ag:AAF00217.
- dTDP-beta-D-mycarose + Premithramycin A2' ⇌ Premithramycin A3 + dTDP in the cytosol. rxn04550 (EC 2.4.1.-), encoded by ag:CAK50784.
- epsilon-Rhodomycin T + H2O ⇌ 15-Demethoxy-epsilon-rhodomycin + H+ + Methanol in the cytosol. epsilon-rhodomycin-T acylhydrolase, encoded by ag:AAA83422.
- (1R,2R,4S)-2-ethyl-2,7-dihydroxy-1-(methoxycarbonyl)-6,11-dioxo-4-{[2,3,6-trideoxy-4-O-{2,6-dideoxy-4-O-[(2S,5S,6S)-5-hydroxy-6-methyltetrahydro-2H-pyran-2-yl]-alpha-L-lyxo-hexopyranosyl}-3-(dimethylammonio)-alpha-L-lyxo-hexopyranosyl]oxy}-1,2,3,4,6,11-hexahydrotetracen-5-olate + O2 → (1R,2R,4S)-2-ethyl-2,7-dihydroxy-1-(methoxycarbonyl)-6,11-dioxo-4-{[2,3,6-trideoxy-4-O-{2,6-dideoxy-4-O-[(2R,6S)-6-methyl-5-oxotetrahydro-2H-pyran-2-yl]-alpha-L-lyxo-hexopyranosyl}-3-(dimethylammonio)-alpha-L-lyxo-hexopyranosyl]oxy}-1,2,3,4,6,11-hexahydrotetracen-5-olate + H2O2 in the cytosol. aclacinomycin N:oxygen oxidoreductase (EC 1.1.3.-, 1.1.3.45), encoded by ag:ABI15166.
- O2 + (1R,2R,4S)-2-ethyl-2,7-dihydroxy-1-(methoxycarbonyl)-6,11-dioxo-4-{[2,3,6-trideoxy-4-O-{2,6-dideoxy-4-O-[(2R,6S)-6-methyl-5-oxotetrahydro-2H-pyran-2-yl]-alpha-L-lyxo-hexopyranosyl}-3-(dimethylammonio)-alpha-L-lyxo-hexopyranosyl]oxy}-1,2,3,4,6,11-hexahydrotetracen-5-olate → (1R,2R,4S)-2-ethyl-2,7-dihydroxy-1-(methoxycarbonyl)-6,11-dioxo-4-{[2,3,6-trideoxy-4-O-{2,6-dideoxy-4-O-[(2R,6S)-6-methyl-5-oxo-5,6-dihydro-2H-pyran-2-yl]-alpha-L-lyxo-hexopyranosyl}-3-(dimethylazaniumyl)-alpha-L-lyxo-hexopyranosyl]oxy}-1,2,3,4,6,11-hexahydrotetracen-5-olate + H2O2 in the cytosol. aclacinomycin A:oxygen oxidoreductase (EC 1.3.3.-, 1.3.3.14), encoded by ag:ABI15166.